Lipoprotein biosynthesis (signal peptide cleavage) in Nocardiopsis flavescens

Class: Protein modification. Proteins placed by automatic annotation (unreviewed entries).

Other members. Genes: lspA (SAMN05421803_102430, A0A1M6EVX2)
